16S rRNA modification in Clostridium botulinum A ATCC 3502

Genome GCF_000063585.1 (Clostridia); 10 of 16 orthologous groups present.

- RsmA, 16S rRNA A1518 and A1519 N6-dimethyltransferase RsmA/KsgA/DIM1 (COG0030; EC 2.1.1.182): CBO_RS00580 (WP_011986025.1, 275 aa)
  adenosine(1518)/adenosine(1519) in 16S rRNA + 4 S-adenosyl-L-methionine = N(6)-dimethyladenosine(1518)/N(6)-dimethyladenosine(1519) in 16S rRNA + 4 S-adenosyl-L-homocysteine + 4 H(+)
- RsmB, 16S rRNA C967 or C1407 C5-methylase, RsmB/RsmF family (COG0144; EC 2.1.1.176): CBO_RS12270 (WP_004440956.1, 442 aa)
  cytidine(967) in 16S rRNA + S-adenosyl-L-methionine = 5-methylcytidine(967) in 16S rRNA + S-adenosyl-L-homocysteine + H(+)
- RsmD, 16S rRNA G966 N2-methylase RsmD (COG0742; EC 2.1.1.171): CBO_RS12210 (WP_011986836.1, 185 aa)
  guanosine(966) in 16S rRNA + S-adenosyl-L-methionine = N(2)-methylguanosine(966) in 16S rRNA + S-adenosyl-L-homocysteine + H(+)
- RsmE, 16S rRNA U1498 N3-methylase RsmE (COG1385; EC 2.1.1.193): CBO_RS14495 (WP_012048001.1, 252 aa)
  uridine(1498) in 16S rRNA + S-adenosyl-L-methionine = N(3)-methyluridine(1498) in 16S rRNA + S-adenosyl-L-homocysteine + H(+)
- RsmG, 16S rRNA G527 N7-methylase RsmG (COG0357; EC 2.1.1.170): CBO_RS18150 (WP_012048453.1, 239 aa)
  guanosine(527) in 16S rRNA + S-adenosyl-L-methionine = N(7)-methylguanosine(527) in 16S rRNA + S-adenosyl-L-homocysteine
- RmsH, 16S rRNA C1402 N4-methylase RsmH (COG0275; EC 2.1.1.199): CBO_RS01935 (WP_011948135.1, 188 aa), CBO_RS07240 (WP_011949033.1, 309 aa)
  cytidine(1402) in 16S rRNA + S-adenosyl-L-methionine = N(4)-methylcytidine(1402) in 16S rRNA + S-adenosyl-L-homocysteine + H(+)
- RsmI, 16S rRNA C1402 (ribose-2'-O) methylase RsmI (COG0313; EC 2.1.1.198): CBO_RS00485 (WP_011947928.1, 284 aa)
  cytidine(1402) in 16S rRNA + S-adenosyl-L-methionine = 2'-O-methylcytidine(1402) in 16S rRNA + S-adenosyl-L-homocysteine + H(+)
- RimM, 16S rRNA maturation factor RimM (COG0806): CBO_RS11955 (WP_003384687.1, 164 aa)
- RsuA, 16S rRNA U516 or 23S rRNA U2605 pseudouridylate synthase RsuA (COG1187; EC 5.4.99.19): CBO_RS08880 (WP_011986387.1, 236 aa), CBO_RS16195 (WP_012048228.1, 238 aa)
  uridine(516) in 16S rRNA = pseudouridine(516) in 16S rRNA
- YbeY, 16S rRNA maturation RNase YbeY (COG0319): CBO_RS14455 (WP_012047996.1, 166 aa)
Not found in this genome: RsmC (COG2813), IMP4 (COG2136), Nop10 (COG2260), Tsr3 (COG2042), GAR1 (COG3277), RlmE (COG0293)
